Organism: Setaria viridis
Source: MapMan bin assignment (PLAZA 5.0)

Catalytic subunit REV3 (1):
- LOC117844860 (DNA polymerase zeta catalytic subunit)

Processivity subunit REV7 (1):
- LOC117860462 (DNA polymerase zeta processivity subunit)

MapMan bin: DNA damage response > DNA repair polymerase activities > DNA polymerase zeta heterodimer
Identifier: 14.2.6
Parent bin: DNA damage response > DNA repair polymerase activities
Child terms with annotated genes: DNA damage response > DNA repair polymerase activities > DNA polymerase zeta heterodimer > catalytic subunit REV3 (1); DNA damage response > DNA repair polymerase activities > DNA polymerase zeta heterodimer > processivity subunit REV7 (1)
